Carbohydrate-active enzymes of one genome, by CAZy family (locus or protein name [GenBank protein]).
Glycoside Hydrolases (GH) in 69 proteins; GlycosylTransferases (GT) in 26 proteins; Polysaccharide Lyases (PL) in 1 proteins; Carbohydrate Esterases (CE) in 4 proteins; Auxiliary Activitys (AA) in 1 proteins; Carbohydrate-Binding Modules (CBM) in 8 proteins

GH1 (11): BVA20_02226 (Lacg_3) [AQT57672.1]; BVA20_02392 (Gmud_4) [AQT57826.1]; BVA20_01895 (Bglh_4) [AQT57341.1]; BVA20_01892 (Bglh_3) [AQT57338.1]; BVA20_00312 (Bglh_1) [AQT55789.1]; BVA20_02840 (Bglc_2) [AQT58240.1]; BVA20_01937 (Gmud_3) [AQT57383.1]; BVA20_01226 (Gmud_1) [AQT56696.1]; BVA20_01699 (Bglc_1) [AQT57148.1]; BVA20_01674 (Bglh_2) [AQT57123.1]; BVA20_01664 (Gmud_2) [AQT57113.1]
GH2 (4): BVA20_00693 (LacL) [AQT56167.1]; BVA20_02737 (Uida_1) (fragment) [AQT58139.1]; BVA20_02749 (Uida_2) [AQT58151.1]; BVA20_200025 (EbgA) [AQT58375.1]
GH3 (1): BVA20_02748 (Nag3) [AQT58150.1]
GH4 (3): BVA20_01256 (MalH) [AQT56726.1]; BVA20_00311 (LicH) [AQT55788.1]; BVA20_200180 (MelA) [AQT58530.1]
GH13 (6): BVA20_200187 (MalL) (fragment) [AQT58537.1]; BVA20_01818 (TreA) [AQT57264.1]; BVA20_01896 (Mall_2) [AQT57342.1]; BVA20_02302 [AQT57736.1]; BVA20_00880 (Mall_1) [AQT56353.1]; BVA20_200188 (GtfA) [AQT58538.1]
GH20 (1): BVA20_200026 [AQT58376.1]
GH23 (3): BVA20_00435 (IaP) [AQT55912.1]; BVA20_02357 (PgdS) [AQT57791.1]; BVA20_01205 (fragment) [AQT56675.1]
GH28 (2): BVA20_02570 (Pgl_1) [AQT57975.1]; BVA20_02576 (PehX) [AQT57981.1]
GH32 (3): BVA20_200137 (SacA) [AQT58487.1]; BVA20_00454 (SacA) [AQT55931.1]; BVA20_00445 (BfrA) [AQT55922.1]
GH36 (3): BVA20_00692 (RafA) [AQT56166.1]; BVA20_200186 (Rafa_2) [AQT58536.1]; BVA20_200066 (Rafa_1) [AQT58416.1]
GH38 (2): BVA20_02551 (Mngb_2) [AQT57956.1]; BVA20_02384 (Mngb_1) [AQT57818.1]
GH43 (1): BVA20_02782 [AQT58183.1]
GH43+CBM91 (1): BVA20_02574 (XynB) [AQT57979.1]
GH51 (2): BVA20_02776 (Abfa_1) [AQT58177.1]; BVA20_02781 (Abfa_2) [AQT58182.1]
GH53+CBM61 (1): BVA20_02223 (GanB) [AQT57669.1]
GH65 (2): BVA20_01856 (MalP) [AQT57302.1]; BVA20_02309 (KojP) [AQT57743.1]
GH73 (5): BVA20_02352 [AQT57786.1]; BVA20_01826 [AQT57272.1]; BVA20_01094 (LytG) [AQT56565.1]; BVA20_02705 [AQT58107.1]; BVA20_02406 [AQT57840.1]
GH73+CBM50 (1): BVA20_00972 [AQT56445.1]
GH73+CBM50+CBM50+CBM50+CBM50+CBM50+CBM50 (1): BVA20_02522 [AQT57927.1]
GH78 (1): BVA20_00905 [AQT56378.1]
GH84 (1): BVA20_200024 (NagJ) [AQT58374.1]
GH85 (1): BVA20_02066 (fragment) [AQT57512.1]
GH88 (2): BVA20_00141 (Ugl_1) [AQT55622.1]; BVA20_00143 (Ugl_2) [AQT55624.1]
GH92 (1): BVA20_02548 [AQT57953.1]
GH105 (2): BVA20_02053 (YesR) [AQT57499.1]; BVA20_02569 (YteR) [AQT57974.1]
GH125 (1): BVA20_02550 [AQT57955.1]
GH154 (1): BVA20_00142 [AQT55623.1]
GH170 (2): BVA20_01644 [AQT57093.1]; BVA20_00990 [AQT56463.1]
GH172 (2): BVA20_01960 [AQT57406.1]; BVA20_01594 [AQT57043.1]
GHnc (1): BVA20_01380 (Smc_3) [AQT56831.1]
GT1 (1): BVA20_01252 [AQT56722.1]
GT2 (7): BVA20_01472 (EpsH) [AQT56923.1]; BVA20_00343 (Epsj_1) [AQT55820.1]; BVA20_01474 (WbbL) [AQT56925.1]; BVA20_01458 (Epsj_2) [AQT56909.1]; BVA20_01724 [AQT57173.1]; BVA20_01875 (PgaC) [AQT57321.1]; BVA20_02018 [AQT57464.1]
GT2+GT2 (1): BVA20_01461 (KfoC) [AQT56912.1]
GT4 (5): BVA20_01325 (DgS) [AQT56776.1]; BVA20_01324 (MgS) [AQT56775.1]; BVA20_01457 (Epsf_2) [AQT56908.1]; BVA20_00340 (GlgA) [AQT55817.1]; BVA20_00341 (Epsf_1) [AQT55818.1]
GT8 (2): BVA20_00796 (Gspa_2) [AQT56269.1]; BVA20_00795 (Gspa_1) [AQT56268.1]
GT14 (1): BVA20_01455 [AQT56906.1]
GT28 (1): BVA20_01505 (MurG) [AQT56955.1]
GT51 (3): BVA20_00300 (Pona_1) [AQT55777.1]; BVA20_02554 (PbpF) [AQT57959.1]; BVA20_00960 (Pona_2) [AQT56433.1]
GT119 (3): BVA20_01054 (Ftsw_2) [AQT56525.1]; BVA20_00829 (Ftsw_1) [AQT56302.1]; BVA20_01719 (RodA) [AQT57168.1]
GTnc (2): BVA20_01473 [AQT56924.1]; BVA20_00342 [AQT55819.1]
PL9 (1): BVA20_01739 (PelX) [AQT57188.1]
CE4 (1): BVA20_00230 (PgdA) [AQT55710.1]
CE8 (1): BVA20_02572 (PemA) (fragment) [AQT57977.1]
CE9 (1): BVA20_01107 (NagA) [AQT56578.1]
CE12 (1): BVA20_02558 (RhgT) [AQT57963.1]
AA10 (1): BVA20_01341 (GbpA) [AQT56792.1]
CBM34+GH13 (1): BVA20_00848 (BbmA) [AQT56321.1]
CBM50 (3): BVA20_01766 [AQT57215.1]; BVA20_01026 [AQT56498.1]; BVA20_01116 [AQT56586.1]

This is Enterococcus faecium VREF.